Protein homeostasis > ubiquitin-proteasome system > 26S proteasome > 19S regulatory particle
Lotus japonicus, MapMan bin assignment (PLAZA 5.0)

Identifier: 19.2.5.2
Parent bin: Protein homeostasis > ubiquitin-proteasome system > 26S proteasome
Child terms with annotated genes: Protein homeostasis > ubiquitin-proteasome system > 26S proteasome > 19S regulatory particle > ATPase components (10); Protein homeostasis > ubiquitin-proteasome system > 26S proteasome > 19S regulatory particle > non-ATPase components (18)

Protein homeostasis > ubiquitin-proteasome system > 26S proteasome > 19S regulatory particle > ATPase components (10):
Lj5g0026627 Lj4g0016772 Lj1g0009779 Lj1g0015561 Lj6g0020148 Lj3g0007162 Lj1g0008543 Lj1g0008600 Lj3g0012365 Lj5g0018311

Protein homeostasis > ubiquitin-proteasome system > 26S proteasome > 19S regulatory particle > non-ATPase components (18):
Lj1g0007900 Lj1g0022621 Lj1g0026889 Lj2g0002525 Lj2g0009265 Lj3g0002122 Lj3g0005030 Lj4g0003124 Lj4g0004845 Lj4g0007668 Lj4g0013237 Lj4g0014490 Lj4g0024278 Lj5g0004669 Lj5g0005639 Lj6g0022479 Lj6g0025315 LjContig00357g0024318
